AMP biosynthesis via salvage pathway in Thermopolyspora flexuosa

Class: Purine metabolism. Proteins placed by automatic annotation (unreviewed entries).

Sub-pathway: AMP from ADP
Step 1 of 1: adenylate kinase (EC 2.7.4.3). Genes: adk (FHX40_0505, A0A543ITF0), adk (FHX40_3814, A0A543J2N0)
  AMP + ATP = 2 ADP [RHEA:12973]

Sub-pathway: AMP from adenine
Step 1 of 1: adenine phosphoribosyltransferase (EC 2.4.2.7). Genes: apt (FHX40_1919, A0A543IXD7)
  AMP + diphosphate = 5-phospho-alpha-D-ribose 1-diphosphate + adenine [RHEA:16609]
